Pathway: Inositol phosphate metabolism - Acaryochloris marina
KEGG pathway amr00562
Organism: Acaryochloris marina (Prokaryotes > Bacteria > Cyanobacteriota > Acaryochloris)
Genes are placed on KEGG's reference pathway by orthology. The organism may not use every step.
Class: Metabolism > Carbohydrate metabolism

## Reactions
* 1D-myo-Inositol 3-phosphate => myo-Inositol. 1D-myo-Inositol 3-phosphate + H2O <=> myo-Inositol + Orthophosphate (R01187, EC 3.1.3.25). Catalysed by myo-inositol-1(or 4)-monophosphatase: AM1_3989, AM1_0590, AM1_5941.
* Inositol 1-phosphate => myo-Inositol. Inositol 1-phosphate + H2O <=> myo-Inositol + Orthophosphate (R01185, EC 3.1.3.25). Catalysed by myo-inositol-1(or 4)-monophosphatase: AM1_3989, AM1_0590, AM1_5941.
* Glycerone phosphate => D-Glyceraldehyde 3-phosphate. D-Glyceraldehyde 3-phosphate <=> Glycerone phosphate (R01015, EC 5.3.1.1). Catalysed by triosephosphate isomerase (TIM): tpiA (AM1_4389).
* myo-Inositol 4-phosphate => myo-Inositol. myo-Inositol 4-phosphate + H2O <=> myo-Inositol + Orthophosphate (R01186, EC 3.1.3.25). Catalysed by myo-inositol-1(or 4)-monophosphatase: AM1_3989, AM1_0590, AM1_5941.
* D-Glucose 6-phosphate <=> 1D-myo-Inositol 3-phosphate (R07324, EC 5.5.1.4). Catalysed by myo-inositol-1-phosphate synthase: ino1 (AM1_0134).
